A KEGG organism pathway
Organism: Thermodesulfomicrobium sp. WS (Prokaryotes > Bacteria > Thermodesulfobacteriota > Thermodesulfomicrobium)
The steps and any description are KEGG's general ones. This genome's genes are matched to them by orthology.

Interactions and regulation (reference wiring, genes placed by orthology):
* Key: -> activation, -| inhibition, => induced expression, =| repressed expression, --- binding, -+- dissociation, ..> indirect effect, -/- lost interaction, ... state change.
* ptsI -> ptsH (phosphorylation)
* ptsH -> the complex of TDMWS_01150 [manZ] + TDMWS_15520 [manXa] (phosphorylation)
* The complex of TDMWS_01150 [manZ] + TDMWS_15520 [manXa] is linked to D-Mannose 6-phosphate (relation type not given)
* D-Mannose is linked to the complex of TDMWS_01150 [manZ] + TDMWS_15520 [manXa] (relation type not given)
* Nitrogen is linked to TDMWS_15500 [ptsN] (relation type not given)

Genes:
* ptsI (TDMWS_01130): phosphoenolpyruvate-protein phosphotransferase [K08483; EC 2.7.3.9]
* ptsH (TDMWS_01140): phosphocarrier protein HPr [K02784]
* TDMWS_15520: PTS sugar transporter subunit IIA [K02793; EC 2.7.1.191]
* TDMWS_01150: hypothetical protein [K02796]
* TDMWS_15500: PTS fructose transporter subunit IIA [K02806; EC 2.7.1.-]

Name of this pathway: Phosphotransferase system (PTS) - Thermodesulfomicrobium sp. WS
KEGG pathway thew02060
Class: Environmental Information Processing > Membrane transport

The phosphoenolpyruvate (PEP)-dependent phosphotransferase system (PTS) is a major mechanism used by bacteria for uptake of carbohydrates, particularly hexoses, hexitols, and disaccharides, where the source of energy is from PEP. The PTS consists of two general components, enzyme I (EI) and histidine phosphocarrier protein (HPr), and of membrane-bound sugar specific permeases (enzymes II). Each enzyme II (EII) complex consists of one or two hydrophobic integral membrane domains (domains C and D) and two hydrophilic domains (domains A and B). EII complexes may exist as distinct proteins or as a single multidomain protein. The PTS catalyzes the uptake of carbohydrates and their conversion into their respective phosphoesters during transport. There are four successive phosphoryl transfers in the PTS. Initial autophosphorylation of EI, using PEP as a substrate, is followed by transfer of the phosphoryl group from EI to HPr. EIIA catalyzes the self-phosphoryl transfer from HPr after which the phosphoryl group is transferred to histidine or cysteine residues of EIIB. The sugar is transported through the membrane-bound EIIC and is phosphorylated by the appropriate sugar-specific EIIB.
